Cell wall organisation > cellulose > cellulose modification > class-B endo-1,4-beta-glucanase
Zostera marina, MapMan bin assignment (PLAZA 5.0)

Identifier: 21.1.3.1
Parent bin: Cell wall organisation > cellulose > cellulose modification

Genes assigned to this bin (3):
- Zosma02g04050
- Zosma02g22470
- Zosma04g18300
